Organism: Flavobacterium aquariorum. Proteins placed by automatic annotation (unreviewed entries).

Sub-pathway: menaquinol from 1,4-dihydroxy-2-naphthoate
Step 1 of 2: 1,4-dihydroxy-2-naphthoate polyprenyltransferase (EC 2.5.1.74). Genes: menA (DOS84_14850, A0A2W7TVE9)
  an all-trans-polyprenyl diphosphate + 1,4-dihydroxy-2-naphthoate + H(+) = a 2-demethylmenaquinol + CO2 + diphosphate [RHEA:26478]
Step 2 of 2: demethylmenaquinone methyltransferase (EC 2.1.1.163). Genes: menG (DOS84_16185, A0A2W7U554)
  a 2-demethylmenaquinol + S-adenosyl-L-methionine = a menaquinol + S-adenosyl-L-homocysteine + H(+) [RHEA:42640]

Not placed at a step:
Member: 2-succinyl-5-enolpyruvyl-6-hydroxy-3-cyclohexene-1-carboxylic-acid synthase (EC 2.2.1.9). Genes: menD (DOS84_02700, A0A2W7VQV3)
  isochorismate + 2-oxoglutarate + H(+) = 5-enolpyruvoyl-6-hydroxy-2-succinyl-cyclohex-3-ene-1-carboxylate + CO2 [RHEA:25593]
Member: 1,4-dihydroxy-2-naphthoyl-CoA synthase (EC 4.1.3.36). Genes: menB (DOS84_14865, A0A2W7TQC9)
  2-succinylbenzoyl-CoA + H(+) = 1,4-dihydroxy-2-naphthoyl-CoA + H2O [RHEA:26562]

Pathway: menaquinone biosynthesis (quinol/quinone metabolism) in Flavobacterium aquariorum.
